Organism: Vallitalea guaymasensis Ra1766G1, genome GCF_018141425.1 (Clostridia); 11 of 18 orthologous groups of one pathway present.

- GpsA, Glycerol-3-phosphate dehydrogenase (COG0240; EC 1.1.1.94): HYG85_RS00020 (WP_212691787.1, 332 aa)
- DAK1, Dihydroxyacetone kinase (COG2376; EC 2.7.1.29;EC 2.7.1.121): HYG85_RS08240 (WP_113672480.1, 212 aa), HYG85_RS08245 (WP_212693085.1, 327 aa), HYG85_RS17805 (WP_212690793.1, 335 aa), HYG85_RS17810 (WP_212690794.1, 215 aa), HYG85_RS22345 (WP_212691496.1, 210 aa), HYG85_RS22350 (WP_212691497.1, 332 aa)
- GldA, Glycerol dehydrogenase (COG0371; EC 1.1.1.6): HYG85_RS10320 (WP_212693394.1, 445 aa)
- PksG, 3-hydroxy-3-methylglutaryl CoA synthase (COG3425; EC 2.3.3.10): HYG85_RS05850 (WP_212692680.1, 419 aa)
- Dxr, 1-deoxy-D-xylulose 5-phosphate reductoisomerase (COG0743; EC 1.1.1.267): HYG85_RS22225 (WP_212691479.1, 380 aa)
- IspA, Geranylgeranyl pyrophosphate synthase (COG0142; EC 2.5.1.10): HYG85_RS19955 (WP_244971230.1, 302 aa)
- IspD, 2-C-methyl-D-erythritol 4-phosphate cytidylyltransferase (COG1211; EC 2.7.7.60): HYG85_RS15375 (WP_212690404.1, 231 aa)
- IspE, 4-diphosphocytidyl-2-C-methyl-D-erythritol 2-phosphate synthase (COG1947; EC 2.7.1.148): HYG85_RS09085 (WP_212693191.1, 288 aa)
- IspF, 2-C-methyl-D-erythritol 2,4-cyclodiphosphate synthase (COG0245; EC 4.6.1.12): HYG85_RS01225 (WP_113671038.1, 155 aa)
- IspG, 4-hydroxy-3-methylbut-2-enyl diphosphate synthase IspG/GcpE (COG0821; EC 1.17.7.1;EC 1.17.7.3): HYG85_RS22235 (WP_276515015.1, 360 aa)
- IspH, 4-Hydroxy-3-methylbut-2-enyl diphosphate reductase IspH (COG0761; EC 1.17.7.4): HYG85_RS23785 (WP_212691710.1, 281 aa)
Not found in this genome: GlpA (COG0578), HMG1 (COG1257), ERG12 (COG1577), ERG8 (COG3890), MVD1 (COG3407), Idi (COG1443), LldD (COG1304)

Pathway or system: Isoprenoid biosynthesis.
